Chloroalkane and chloroalkene degradation - Caminicella sporogenes
KEGG pathway cspo00625
Organism: Caminicella sporogenes (Prokaryotes > Bacteria > Clostridia > Caminicella)
The steps and any description are KEGG's general ones. This genome's genes are matched to them by orthology.
Class: Metabolism > Xenobiotics biodegradation and metabolism

## Reactions
- trans-3-Chloro-2-propene-1-ol => trans-3-Chloroallyl aldehyde. trans-3-Chloro-2-propene-1-ol + NAD+ <=> trans-3-Chloroallyl aldehyde + NADH + H+ (R05233, EC 1.1.1.1). Catalysed by acetaldehyde dehydrogenase / alcohol dehydrogenase: adhE (QNI18_06700).
- cis-3-Chloro-2-propene-1-ol => cis-3-Chloroallyl aldehyde. cis-3-Chloro-2-propene-1-ol + NAD+ <=> cis-3-Chloroallyl aldehyde + NADH + H+ (R05234, EC 1.1.1.1). Catalysed by acetaldehyde dehydrogenase / alcohol dehydrogenase: adhE.
